DTDP-L-rhamnose biosynthesis in Candidatus Protofrankia datiscae

Class: Carbohydrate biosynthesis. Proteins placed by automatic annotation (unreviewed entries).

Member: dTDP-4-dehydrorhamnose 3,5-epimerase (EC 5.1.3.13). Genes: FsymDg_0984 (F8AXZ0)
  dTDP-4-dehydro-6-deoxy-alpha-D-glucose = dTDP-4-dehydro-beta-L-rhamnose [RHEA:16969]
Other members. Genes: FsymDg_1040 (F8AY41)
